DTTP biosynthesis in Yoonia rosea

Class: Pyrimidine metabolism. Proteins placed by automatic annotation (unreviewed entries).

Member: thymidylate synthase (FAD) (EC 2.1.1.148). Genes: thyX (SAMN05421665_1386, A0A1R3WUI4)
  dUMP + (6R)-5,10-methylene-5,6,7,8-tetrahydrofolate + NADPH + H(+) = dTMP + (6S)-5,6,7,8-tetrahydrofolate + NADP(+) [RHEA:29043]
